IMP biosynthesis via de novo pathway in Klebsiella pneumoniae subsp. pneumoniae MGH 78578

Class: Purine metabolism. Proteins placed by automatic annotation (unreviewed entries).

Sub-pathway: N(1)-(5-phospho-D-ribosyl)glycinamide from 5-phospho-alpha-D-ribose 1-diphosphate
Step 1 of 2: amidophosphoribosyltransferase (EC 2.4.2.14). Genes: purF (KPN_02702, A6TBZ8)
  5-phospho-beta-D-ribosylamine + L-glutamate + diphosphate = 5-phospho-alpha-D-ribose 1-diphosphate + L-glutamine + H2O [RHEA:14905]
Step 2 of 2: phosphoribosylamine--glycine ligase (EC 6.3.4.13). Genes: purD (KPN_04387, A6TGR2)
  5-phospho-beta-D-ribosylamine + glycine + ATP = N(1)-(5-phospho-beta-D-ribosyl)glycinamide + ADP + phosphate + H(+) [RHEA:17453]

Sub-pathway: N(2)-formyl-N(1)-(5-phospho-D-ribosyl)glycinamide from N(1)-(5-phospho-D-ribosyl)glycinamide (10-formyl THF route)
Step 1 of 1: phosphoribosylglycinamide formyltransferase 1 (EC 2.1.2.2). Genes: purN (KPN_02825, A6TCB4)
  N(1)-(5-phospho-beta-D-ribosyl)glycinamide + (6R)-10-formyltetrahydrofolate = N(2)-formyl-N(1)-(5-phospho-beta-D-ribosyl)glycinamide + (6S)-5,6,7,8-tetrahydrofolate + H(+) [RHEA:15053]

Sub-pathway: N(2)-formyl-N(1)-(5-phospho-D-ribosyl)glycinamide from N(1)-(5-phospho-D-ribosyl)glycinamide (formate route)
Step 1 of 1: phosphoribosylglycinamide formyltransferase 2 (EC 6.3.1.21). Genes: purT (KPN_02364, A6TB19)
  N(1)-(5-phospho-beta-D-ribosyl)glycinamide + formate + ATP = N(2)-formyl-N(1)-(5-phospho-beta-D-ribosyl)glycinamide + ADP + phosphate + H(+) [RHEA:24829]

Sub-pathway: 5-amino-1-(5-phospho-D-ribosyl)imidazole from N(2)-formyl-N(1)-(5-phospho-D-ribosyl)glycinamide
Step 1 of 2: phosphoribosylformylglycinamidine synthase (EC 6.3.5.3). Genes: purL (KPN_02882, A6TCH1)
  N(2)-formyl-N(1)-(5-phospho-beta-D-ribosyl)glycinamide + L-glutamine + ATP + H2O = 2-formamido-N(1)-(5-O-phospho-beta-D-ribosyl)acetamidine + L-glutamate + ADP + phosphate + H(+) [RHEA:17129]

Sub-pathway: 5-amino-1-(5-phospho-D-ribosyl)imidazole-4-carboxylate from 5-amino-1-(5-phospho-D-ribosyl)imidazole (N5-CAIR route)
Step 1 of 2: 5-(carboxyamino)imidazole ribonucleotide synthase (EC 6.3.4.18). Genes: purK (KPN_00477, A6T5Q7)
  5-amino-1-(5-phospho-beta-D-ribosyl)imidazole + hydrogencarbonate + ATP = 5-carboxyamino-1-(5-phospho-D-ribosyl)imidazole + ADP + phosphate + 2 H(+) [RHEA:19317]
Step 2 of 2: 5-(carboxyamino)imidazole ribonucleotide mutase (EC 5.4.99.18). Genes: purE (KPN_00478, A6T5Q8)
  5-carboxyamino-1-(5-phospho-D-ribosyl)imidazole + H(+) = 5-amino-1-(5-phospho-D-ribosyl)imidazole-4-carboxylate [RHEA:13193]

Sub-pathway: 5-amino-1-(5-phospho-D-ribosyl)imidazole-4-carboxamide from 5-amino-1-(5-phospho-D-ribosyl)imidazole-4-carboxylate
Step 2 of 2: adenylosuccinate lyase (EC 4.3.2.2). Genes: purB (KPN_01139, A6T7K1)
  (2S)-2-[5-amino-1-(5-phospho-beta-D-ribosyl)imidazole-4-carboxamido]succinate = 5-amino-1-(5-phospho-beta-D-ribosyl)imidazole-4-carboxamide + fumarate [RHEA:23920]
  N(6)-(1,2-dicarboxyethyl)-AMP = fumarate + AMP [RHEA:16853]

Sub-pathway: formate from 10-formyl-5,6,7,8-tetrahydrofolate
Step 1 of 1: formyltetrahydrofolate deformylase (EC 3.5.1.10). Genes: purU (KPN_02206, A6TAL3)
  (6R)-10-formyltetrahydrofolate + H2O = (6S)-5,6,7,8-tetrahydrofolate + formate + H(+) [RHEA:19833]
